Organism: Zea mays
Source: MapMan bin assignment (PLAZA 5.0)

Genes assigned to this bin (2):
- LOC103637646 (G2484-1 protein)
- LOC100382533 (uncharacterized LOC100382533)

MapMan bin: Chromatin organisation > nucleosome remodeling > SWI/SNF chromatin remodeling complexes > plant-specific components > component G2481-1
Identifier: 12.4.1.3.2
Parent bin: Chromatin organisation > nucleosome remodeling > SWI/SNF chromatin remodeling complexes > plant-specific components
